A KEGG organism pathway
Organism: Microbacterium plantarum (Prokaryotes > Bacteria > Actinomycetota > Microbacterium)
Projected from a reference pathway through KEGG orthologs, so not all of it need apply to this organism.
Only part of this genome's gene assignments is listed here.

## Genes
- glyA (VC184_12535): serine hydroxymethyltransferase [K00600; EC 2.1.2.1]

The pathway described above: Folate transport and metabolism - Microbacterium plantarum
KEGG pathway mpln04981
Class: Organismal Systems > Digestive system
